Galactose metabolism in Grallaria varia

Class: Carbohydrate metabolism. Proteins placed by automatic annotation (unreviewed entries).

Member: aldose 1-epimerase (EC 5.1.3.3). Genes: Galm (GRAVAR_R03396, A0A7K8ZGI4)
  alpha-D-glucose = beta-D-glucose [RHEA:10264]
  alpha-D-galactose = beta-D-galactose [RHEA:28675]
Member: UDP-glucose--hexose-1-phosphate uridylyltransferase (EC 2.7.7.12). Genes: Galt (GRAVAR_R00961, A0A7K8ZSY1)
  alpha-D-galactose 1-phosphate + UDP-alpha-D-glucose = alpha-D-glucose 1-phosphate + UDP-alpha-D-galactose [RHEA:13989]
Member: UDP-glucose 4-epimerase (EC 5.1.3.2); UDP-N-acetylglucosamine 4-epimerase (EC 5.1.3.7). Genes: Gale (GRAVAR_R14167, A0A7K9ACG7)
  UDP-alpha-D-glucose = UDP-alpha-D-galactose [RHEA:22168]
  UDP-N-acetyl-alpha-D-glucosamine = UDP-N-acetyl-alpha-D-galactosamine [RHEA:20517]
